Target: Exosc2
Organism: Mus musculus (translated from human by orthology)
Identifier: Q8VBV3
Protein name: Exosome complex component RRP4

Regulation collected from pathway and interaction resources:
Ar (Androgen receptor) regulates transcription of Exosc2 [HTRIdb; PMID 20610535]
Foxp3 (Forkhead box protein P3) regulates transcription of Exosc2 [HTRIdb; PMID 20554955]
Binding partners, no direction known: Dis3 [HINT, HPRD, IntAct; PMID 20531386, 33961781, 11719186]; Exosc3 [HINT, IntAct; PMID 16396833, 17545563, 20531389, 21255825, 26496610, 33961781]; Exosc4 [HINT, HPRD, IntAct, Lit-BM-17, SPIKE; PMID 11719186, 12419256, 17174896, 17545563, 20531386, 26496610, 29906447, 30047866, 33961781, 17145710]; Exosc5 [HINT, HPRD; PMID 26496610, 33961781, 11719186]; Exosc6 [HINT, HPRD; PMID 17174896, 26496610, 29906447, 30047866, 33961781, 11719186]; Exosc7 [HINT, HPRD, IntAct, Lit-BM-17, SPIKE; PMID 11719186, 12419256, 17174896, 26496610, 29906447, 30047866, 33961781, 15231747, 26186194, 17145710]; Exosc8 [HINT, HPRD; PMID 17545563, 26496610, 33961781, 11719186]; Exosc9 [HINT, HPRD; PMID 11719186, 12788944, 17412707, 17545563, 26496610, 33961781]; Gm28043 [HPRD, SPIKE; PMID 15231747, 17145710]; Mphosph6 [HINT, HPRD, IntAct; PMID 16396833, 26496610, 28877463, 33961781, 11719186]; Mtrex [HINT, HPRD; PMID 29906447, 33961781, 11719186]; Rnf8 [HPRD, SPIKE; PMID 15231747, 17145710]; Zfp408 [HPRD, SPIKE; PMID 15231747, 17145710]